Adenosylcobalamin biosynthesis in Phytoactinopolyspora alkaliphila

Class: Cofactor biosynthesis. Proteins placed by automatic annotation (unreviewed entries).

Sub-pathway: cob(II)yrinate a,c-diamide from precorrin-2 (aerobic route)
Step 9 of 10: hydrogenobyrinic acid a,c-diamide synthase (glutamine-hydrolyzing) (EC 6.3.5.9). Genes: cobB (G1H11_09455, A0A6N9YKY4)
  hydrogenobyrinate + 2 L-glutamine + 2 ATP + 2 H2O = hydrogenobyrinate a,c-diamide + 2 L-glutamate + 2 ADP + 2 phosphate + 2 H(+) [RHEA:12544]

Sub-pathway: cob(II)yrinate a,c-diamide from sirohydrochlorin (anaerobic route)
Step 6 of 10: cobalt-precorrin-5B (C(1))-methyltransferase (EC 2.1.1.195). Genes: cbiD (G1H11_09470, A0A6N9YKR2)
  Co-precorrin-5B + S-adenosyl-L-methionine = Co-precorrin-6A + S-adenosyl-L-homocysteine [RHEA:26285]

Sub-pathway: adenosylcobalamin from cob(II)yrinate a,c-diamide
Step 2 of 7: corrinoid adenosyltransferase (EC 2.5.1.17). Genes: G1H11_06045 (A0A6N9YIX4)
  2 cob(II)alamin + reduced [electron-transfer flavoprotein] + 2 ATP = 2 adenosylcob(III)alamin + 2 triphosphate + oxidized [electron-transfer flavoprotein] + 3 H(+) [RHEA:28671]
  2 cob(II)yrinate a,c diamide + reduced [electron-transfer flavoprotein] + 2 ATP = 2 adenosylcob(III)yrinate a,c-diamide + 2 triphosphate + oxidized [electron-transfer flavoprotein] + 3 H(+) [RHEA:11528]
Step 7 of 7: adenosylcobinamide-GDP ribazoletransferase (EC 2.7.8.26). Genes: cobS (G1H11_09605, A0A6N9YL16)
  alpha-ribazole 5'-phosphate + adenosylcob(III)inamide-GDP = adenosylcob(III)alamin 5'-phosphate + GMP + H(+) [RHEA:23560]
  alpha-ribazole + adenosylcob(III)inamide-GDP = adenosylcob(III)alamin + GMP + H(+) [RHEA:16049]

Not placed at a step:
Member: nicotinate-nucleotide--dimethylbenzimidazole phosphoribosyltransferase (EC 2.4.2.21). Genes: cobT (G1H11_09600, A0A6N9YL41)
  5,6-dimethylbenzimidazole + nicotinate beta-D-ribonucleotide = alpha-ribazole 5'-phosphate + nicotinate + H(+) [RHEA:11196]
Other members. Genes: cobM (G1H11_09465, A0A6N9YKF2), G1H11_09475 (A0A6N9YKM5), cobD (G1H11_09575, A0A6N9YKP5), cobQ (G1H11_09570, A0A6N9YKT8), cbiE (G1H11_09460, A0A6N9YKU2), G1H11_09495 (A0A6N9YKU6), G1H11_09500 (A0A6N9YL21)
